GMP biosynthesis in Novipirellula herctigrandis

Class: Purine metabolism. Proteins placed by automatic annotation (unreviewed entries).

Sub-pathway: GMP from XMP (L-Gln route)
Step 1 of 1: GMP synthase (glutamine-hydrolyzing) (EC 6.3.5.2). Genes: guaA (CA13_48470, A0A5C5Z7Q8)
  XMP + L-glutamine + ATP + H2O = GMP + L-glutamate + AMP + diphosphate + 2 H(+) [RHEA:11680]
